L-tryptophan biosynthesis in Lutibacter profundi

Class: Amino-acid biosynthesis. Proteins placed by automatic annotation (unreviewed entries).

Sub-pathway: L-tryptophan from chorismate
Step 2 of 5: anthranilate phosphoribosyltransferase (EC 2.4.2.18). Genes: trpD (Lupro_05410, A0A0X8G635)
  N-(5-phospho-beta-D-ribosyl)anthranilate + diphosphate = 5-phospho-alpha-D-ribose 1-diphosphate + anthranilate [RHEA:11768]
Step 3 of 5: phosphoribosylanthranilate isomerase (EC 5.3.1.24). Genes: trpF (Lupro_05395, A0A0X8G641)
  N-(5-phospho-beta-D-ribosyl)anthranilate = 1-(2-carboxyphenylamino)-1-deoxy-D-ribulose 5-phosphate [RHEA:21540]
Step 4 of 5: indole-3-glycerol-phosphate synthase (EC 4.1.1.48). Genes: Lupro_05400 (A0A0X8G629)
  1-(2-carboxyphenylamino)-1-deoxy-D-ribulose 5-phosphate + H(+) = (1S,2R)-1-C-(indol-3-yl)glycerol 3-phosphate + CO2 + H2O [RHEA:23476]
Step 5 of 5: tryptophan synthase (EC 4.2.1.20). Genes: trpA (Lupro_05385, A0A0X8G5Z0), trpB (Lupro_05390, A0A0X8G5Z9)
  (1S,2R)-1-C-(indol-3-yl)glycerol 3-phosphate + L-serine = D-glyceraldehyde 3-phosphate + L-tryptophan + H2O [RHEA:10532]
